Organism: Modicisalibacter xianhensis. Proteins placed by automatic annotation (unreviewed entries).

Sub-pathway: phenylpyruvate from prephenate
Step 1 of 1: prephenate dehydratase (EC 4.2.1.51); chorismate mutase (EC 5.4.99.5). Genes: SAMN04487959_1286 (A0A1I3G8Y2)
  prephenate + H(+) = 3-phenylpyruvate + CO2 + H2O [RHEA:21648]
  chorismate = prephenate [RHEA:13897]

Pathway: L-phenylalanine biosynthesis (amino-acid biosynthesis) in Modicisalibacter xianhensis.
